MapMan bin: RNA biosynthesis > organelle machinery > transcriptional regulation > transcription factor (mTERF)
Species: Aquilegia oxysepala
Database: MapMan bin assignment (PLAZA 5.0)
Identifier: 15.6.2.2
Parent bin: RNA biosynthesis > organelle machinery > transcriptional regulation

Genes assigned to this bin (52):
Aqoxy1G00164, Aqoxy1G00295, Aqoxy1G01661, Aqoxy1G03085, Aqoxy1G03823, Aqoxy2G00322, Aqoxy2G00619, Aqoxy2G00685, Aqoxy2G00941, Aqoxy2G00951, Aqoxy2G00952, Aqoxy2G00953, Aqoxy2G00954, Aqoxy2G00956, Aqoxy2G01041, Aqoxy2G01057, Aqoxy2G01782, Aqoxy2G02376, Aqoxy2G02421, Aqoxy2G03191, Aqoxy378s002, Aqoxy3G00403, Aqoxy3G00727_Aqoxy3G00728, Aqoxy3G02795, Aqoxy3G02800,
Aqoxy3G03431, Aqoxy3G03472, Aqoxy3G03653, Aqoxy4G01138, Aqoxy4G02215, Aqoxy4G02698, Aqoxy4G02742, Aqoxy4G02743, Aqoxy5G02327, Aqoxy5G02328, Aqoxy5G02329, Aqoxy5G02599, Aqoxy5G03450, Aqoxy5G03451, Aqoxy5G03452, Aqoxy5G03457, Aqoxy5G03458, Aqoxy5G03469, Aqoxy5G04089, Aqoxy6G00569, Aqoxy6G01086, Aqoxy6G01115, Aqoxy6G02125, Aqoxy6G03057, Aqoxy7G01191,
Aqoxy7G01192, Aqoxy7G02692
